L-valine biosynthesis in Cryobacterium mannosilyticum

Class: Amino-acid biosynthesis. Proteins placed by automatic annotation (unreviewed entries).

Sub-pathway: L-valine from pyruvate
Step 1 of 4: acetolactate synthase (EC 2.2.1.6). Genes: ilvN (E3O32_11425, A0A4R8W5G4), E3O32_11430 (A0A4R8W684)
  2 pyruvate + H(+) = (2S)-2-acetolactate + CO2 [RHEA:25249]
Step 2 of 4: ketol-acid reductoisomerase (NADP(+)) (EC 1.1.1.86); ketol-acid reductoisomerase [NAD(P)(+)] (EC 1.1.1.383). Genes: ilvC (E3O32_11420, A0A4R8W858)
  (2R)-2,3-dihydroxy-3-methylbutanoate + NADP(+) = (2S)-2-acetolactate + NADPH + H(+) [RHEA:22068]
  (2R,3R)-2,3-dihydroxy-3-methylpentanoate + NADP(+) = (S)-2-ethyl-2-hydroxy-3-oxobutanoate + NADPH + H(+) [RHEA:13493]
Step 3 of 4: dihydroxy-acid dehydratase (EC 4.2.1.9). Genes: ilvD (E3O32_11435, A0A4R8W4M8)
  (2R,3R)-2,3-dihydroxy-3-methylpentanoate = (S)-3-methyl-2-oxopentanoate + H2O [RHEA:27694]
  (2R)-2,3-dihydroxy-3-methylbutanoate = 3-methyl-2-oxobutanoate + H2O [RHEA:24809]
Step 4 of 4: branched-chain-amino-acid transaminase (EC 2.6.1.42). Genes: E3O32_00740 (A0A4R8WF53)
  L-leucine + 2-oxoglutarate = 4-methyl-2-oxopentanoate + L-glutamate [RHEA:18321]
  L-valine + 2-oxoglutarate = 3-methyl-2-oxobutanoate + L-glutamate [RHEA:24813]
  L-isoleucine + 2-oxoglutarate = (S)-3-methyl-2-oxopentanoate + L-glutamate [RHEA:24801]
